Organism: Vanilla planifolia
Source: MapMan bin assignment (PLAZA 5.0)

Genes assigned to this bin (5):
HPP92_012181, HPP92_014009, HPP92_015666, HPP92_018623, HPP92_026840

MapMan bin: Phytohormone action > abscisic acid > biosynthesis > neoxanthin cleavage protein
Identifier: 11.1.1.4
Parent bin: Phytohormone action > abscisic acid > biosynthesis
